A KEGG organism pathway
Organism: Gemella morbillorum (Prokaryotes > Bacteria > Bacilli > Gemella)
Projected from a reference pathway through KEGG orthologs, so not all of it need apply to this organism.

Reactions
L-Asparagine => L-Aspartate. L-Asparagine + H2O <=> L-Aspartate + Ammonia (R00485, EC 3.5.1.1). Catalysed by L-asparaginase: ansA (NCTC11323_01476).
Glycine <=> L-Serine. 5,10-Methylenetetrahydrofolate + Glycine + H2O <=> Tetrahydrofolate + L-Serine (R00945, EC 2.1.2.1). Catalysed by glycine hydroxymethyltransferase: glyA (NCTC11323_00596).

Name of this pathway: Cyanoamino acid metabolism - Gemella morbillorum
KEGG pathway gmo00460
Class: Metabolism > Metabolism of other amino acids
